Organism: Homo sapiens

Components:
1. KERA (Keratocan, UniProt O60938)
2. FBXO21 (F-box only protein 21, UniProt O94952)
3. ARSI (Arylsulfatase I, UniProt Q5FYB1)

hu.MAP: huMAP3_12685.1
Evidence: machine learning method evidence used in automatic assertion (ECO:0008004)

Complex: Predicted complex ARSI-FBXO21-KERA
Complex Portal accession: CPX-15529